Phospholipid biosynthesis I

Organism: Lolium perenne
Source: Plant Reactome R-LPR-1119402; GO: phospholipid biosynthetic process (GO:0008654)

Inferred computationally, by protein orthology, from the curated rice pathway; names of forms and residue numbers follow that pathway's proteins.

Parent pathway: Fatty acid and lipid metabolism

Steps, following the curated links (steps without a link are placed after those that make their inputs):

1. G3P from DHAP
DHAP + H+ + NAD(P)H -> G3P + NAD(P)+
Compartment: cytosol
Where:
  DHAP = glycerone phosphate(2-)
  G3P = sn-glycerol 3-phosphate(2-)

2. Synthesis of 1-acyl-sn-glycerol-3-phosphate
G3P + acyl-CoA -> 1-acyl LPA + CoA-SH
Compartment: cytosol
Catalysed by: LOC127333253 [endoplasmic reticulum membrane], glycerol-3-phosphate O-acyltransferase activity (EC 2.3.1.15)
Where:
  1-acyl LPA = 1-acyl-sn-glycerol 3-phosphate
  CoA-SH = coenzyme A(4-)

3. Synthesis of phosphatidic acid
1-acyl LPA + acyl-CoA -> PA + CoA-SH
Compartment: cytosol
Catalysed by: KYUSg_chr4.35327 [endoplasmic reticulum membrane], 1-acylglycerol-3-phosphate O-acyltransferase activity (EC 2.3.1.51)
Where:
  PA = phosphatidate(2-)
Next: step 4

4. CDP-DAG synthesis
CTP [cytosol] + PA [cytosol] -> CDP-DAG [endoplasmic reticulum membrane] + PPi [cytosol]
Catalysed by: KYUSg_chr5.16298 [endoplasmic reticulum membrane], phosphatidate cytidylyltransferase activity (EC 2.7.7.41)
Where:
  CDP-DAG = CDP-diacylglycerol(2-)
Next: step 5

5. Synthesis of phosphatidylserine
L-Ser [cytosol] + CDP-DAG [endoplasmic reticulum membrane] -> CMP [cytosol] + PS [endoplasmic reticulum membrane]
Catalysed by: Homologues of CDP-DAG-serine O-phosphatidyltransferase [endoplasmic reticulum membrane], CDP-diacylglycerol-serine O-phosphatidyltransferase activity (EC 2.7.8.8)
Where:
  L-Ser = L-serine zwitterion
  CMP = cytidine 5'-monophosphate(2-)
  PS = 3-sn-phosphatidyl-L-serine
  Homologues of CDP-DAG-serine O-phosphatidyltransferase = any of KYUSg_chr1.39224, KYUSg_chr1.39232

6. Decarboxylation of phosphatidylserine
PS [mitochondrial inner membrane] -> PE [mitochondrial inner membrane] + CO2 [mitochondrial matrix]
Catalysed by: LOC127345940 [mitochondrial inner membrane], phosphatidylserine decarboxylase activity (EC 4.1.1.65)
Where:
  PE = phosphatidylethanolamine zwitterion

7. Synthesis of 1-acyl-sn-glycerol-3-phosphate
acyl-CoA [chloroplast stroma] + G3P [chloroplast stroma] -> 1-acyl-sn-glycerol-3-phosphate [chloroplast envelope] + CoA-SH [chloroplast stroma]
Catalysed by: KYUSg_chr1.27263 [chloroplast stroma], glycerol-3-phosphate O-acyltransferase activity (EC 2.3.1.15)

8. Synthesis of phosphatidic acid
1-acyl-sn-glycerol-3-phosphate [chloroplast envelope] + acyl-CoA [chloroplast stroma] -> PA [chloroplast envelope] + CoA-SH [chloroplast stroma]
Catalysed by: 1-acylglycerol-3-phosphate O-acyltransferase [chloroplast envelope], 1-acylglycerol-3-phosphate O-acyltransferase activity (EC 2.3.1.51)
Where:
  1-acylglycerol-3-phosphate O-acyltransferase = any of KYUSg_chr1.19208, LOC127327288

9. DHAP from G3P
G3P + NAD(P)+ -> DHAP + H+ + NAD(P)H
Compartment: cytosol
Catalysed by: Glycerol-3-phosphate dehydrogenase, glycerol-3-phosphate dehydrogenase [NAD(P)+] activity (EC 1.1.1.94)
Where:
  Glycerol-3-phosphate dehydrogenase = any of KYUSg_chr3.49132, LOC127344143, KYUSg_chr1.38334, LOC127345661

Participating genes (13): KYUSg_chr1.19208, KYUSg_chr1.27263, KYUSg_chr1.38334, KYUSg_chr1.39224, KYUSg_chr1.39232, KYUSg_chr3.49132, KYUSg_chr4.35327, KYUSg_chr5.16298, LOC127327288, LOC127333253, LOC127344143, LOC127345661, LOC127345940